Organism: Anthoceros agrestis
Source: MapMan bin assignment (PLAZA 5.0)

Genes assigned to this bin (1):
- AagrBONN_evm.TU.Sc2ySwM_344.4789

MapMan bin: Protein biosynthesis > mRNA quality control > NMD Nonsense-Mediated Decay > SMG1C protein kinase complex > component SMG8
Identifier: 17.3.2.2.2
Parent bin: Protein biosynthesis > mRNA quality control > NMD Nonsense-Mediated Decay > SMG1C protein kinase complex
